Glutathione biosynthesis in Brucella canis ATCC 23365

Class: Sulfur metabolism. Proteins placed by automatic annotation (unreviewed entries).

Sub-pathway: glutathione from L-cysteine and L-glutamate
Step 2 of 2: glutathione synthase (EC 6.3.2.3). Genes: gshB (BCAN_A2176, A9M9W4)
  gamma-L-glutamyl-L-cysteine + glycine + ATP = glutathione + ADP + phosphate + H(+) [RHEA:13557]
